IMP biosynthesis via salvage pathway in Agromyces seonyuensis

Class: Purine metabolism. Proteins placed by automatic annotation (unreviewed entries).

Sub-pathway: IMP from hypoxanthine
Step 1 of 1: hypoxanthine phosphoribosyltransferase (EC 2.4.2.8). Genes: hpt (GB864_11150, A0A6I4NXL9)
  GMP + diphosphate = guanine + 5-phospho-alpha-D-ribose 1-diphosphate [RHEA:25424]
  IMP + diphosphate = hypoxanthine + 5-phospho-alpha-D-ribose 1-diphosphate [RHEA:17973]
